A KEGG organism pathway
Organism: Polynucleobacter paneuropaeus (Prokaryotes > Bacteria > Betaproteobacteria > Polynucleobacter)
The steps and any description are KEGG's general ones. This genome's genes are matched to them by orthology.

Reactions
* 5-Fluoromuconolactone => 2-Maleylacetate. 5-Fluoromuconolactone + H2O <=> 2-Maleylacetate + Hydrofluoric acid (R08120, EC 3.1.1.45). Catalysed by carboxymethylenebutenolidase: DPM16_03555, DPM16_06475.
* 4-Fluoromuconolactone => 2-Maleylacetate. 4-Fluoromuconolactone + H2O <=> 2-Maleylacetate + Hydrofluoric acid (R08121, EC 3.1.1.45). Catalysed by carboxymethylenebutenolidase: DPM16_03555, DPM16_06475.

Name of this pathway: Fluorobenzoate degradation - Polynucleobacter paneuropaeus
KEGG pathway poh00364
Class: Metabolism > Xenobiotics biodegradation and metabolism
